Asparagine biosynthesis

Organism: Brassica napus
Source: Plant Reactome R-BNA-1119553; GO: obsolete L-asparagine biosynthetic process from oxaloacetate (GO:0019266)

Inferred computationally, by protein orthology, from the curated rice pathway; names of forms and residue numbers follow that pathway's proteins.

Parent pathway: Amino acid biosynthesis

Steps (the source gives no order):

(1) Conversion of L-Glu to L-Asp
Inputs: L-Glu + OA
Outputs: L-Asp + 2OG
Location: plastid stroma
Catalyst: aspartate aminotransferase, L-aspartate:2-oxoglutarate transaminase activity (EC 2.6.1.1)
Where:
  L-Glu = L-glutamate(1-)
  OA = oxaloacetate(2-)
  L-Asp = L-aspartate(1-)
  2OG = 2-oxoglutarate(2-)
  aspartate aminotransferase = any of Homologues of aspartate aminotransferase, Homologues of aspartate transaminase
  Homologues of aspartate aminotransferase = any of LOC106371800, LOC106367866, LOC106425823, LOC106380752
  Homologues of aspartate transaminase = any of GSBRNA2T00007601001, LOC106348365, LOC106406282, GSBRNA2T00048585001
Follows, from another pathway: Asparaginase (in Asparagine degradation I)

(2) Formation of L-Asn catalyzed by asparagine synthase
Inputs: L-Gln + L-Asp + ATP + H2O
Outputs: PPi + L-Glu + L-Asn + AMP
Location: cytosol
Catalyst: Homologues of asparagine synthetase, asparagine synthase (glutamine-hydrolyzing) activity (EC 6.3.5.4)
Where:
  L-Gln = L-glutamine zwitterion
  L-Asn = L-asparagine zwitterion
  Homologues of asparagine synthetase = any of GSBRNA2T00129743001, LOC106348011, GSBRNA2T00134622001, LOC106433510
Follows, from another pathway: Aspartate aminotransferase (in Aspartate biosynthesis I)

(3) Formation of L-Asn catalyzed by aspartate-ammonia ligase
Inputs: L-Asp + NH3 + ATP
Outputs: PPi + L-Asn + AMP
Location: cytosol
Catalyst: Homologues of asparagine synthetase, aspartate-ammonia ligase activity (EC 6.3.1.1)

Members (12): GSBRNA2T00007601001, GSBRNA2T00048585001, GSBRNA2T00129743001, GSBRNA2T00134622001, LOC106348011, LOC106348365, LOC106367866, LOC106371800, LOC106380752, LOC106406282, LOC106425823, LOC106433510